Type II secretion/Type IV pili in Fontisphaera persica B-154

Genome GCF_024832785.1 (Verrucomicrobiota); 14 of 27 orthologous groups present.

- FimT, Type IV pilus assembly protein FimT or FimU (COG4970): NXS98_RS08055 (WP_283847973.1, 278 aa), NXS98_RS09870 (WP_283844795.1, 162 aa)
- GspD, Type II/type III secretion systems/type IV pilus secretin GspD/PulD/PilQ/YscC/InvG/EscC/HrcC,GspD/ SctC family (COG1450): NXS98_RS02190 (WP_283846830.1, 541 aa), NXS98_RS04985 (WP_283847375.1, 710 aa), NXS98_RS13470 (WP_283845536.1, 958 aa), NXS98_RS15410 (WP_283845922.1, 765 aa)
- GspE, Type II secretion system/type IV pilus assembly ATPase GspE/PulE/PilB (COG2804): NXS98_RS00485 (WP_283846493.1, 582 aa), NXS98_RS00490 (WP_283846494.1, 274 aa), NXS98_RS05005 (WP_283847379.1, 581 aa), NXS98_RS05330 (WP_283847440.1, 568 aa), NXS98_RS05340 (WP_283847442.1, 567 aa), NXS98_RS15395 (WP_283845919.1, 584 aa)
- GspF, Type II secretion system/type IV pilus membrane platform protein GspF/PulF/PilC (COG1459): NXS98_RS01600 (WP_283846712.1, 330 aa), NXS98_RS01810 (WP_283846756.1, 405 aa), NXS98_RS05345 (WP_283847443.1, 441 aa), NXS98_RS09875 (WP_283844796.1, 431 aa)
- GspL, Type II secretion system/type IV pilus alignment protein GspL/PulL/PilM (COG4972): NXS98_RS02170 (WP_283846826.1, 353 aa), NXS98_RS04990 (WP_283847376.1, 623 aa), NXS98_RS13485 (WP_283845539.1, 633 aa), NXS98_RS15400 (WP_283845920.1, 454 aa), NXS98_RS15435 (WP_283845927.1, 568 aa)
- GspM, Type II secretion system/type IV pilus alignment protein GspM/PulM/PilN (COG3166): NXS98_RS02175 (WP_283846827.1, 236 aa), NXS98_RS15400 (WP_283845920.1, 454 aa)
- GspO, Type II secretion system/type IV prepilin peptidase GspO/PulO/PilD (COG1989): NXS98_RS11790 (WP_283845189.1, 373 aa)
- GspO, Type II secretion system/type IV prepilin peptidase GspO/PulO/PilD (COG2165): NXS98_RS01410 (WP_283846675.1, 233 aa), NXS98_RS07855 (WP_283847929.1, 249 aa), NXS98_RS08045 (WP_283847970.1, 212 aa), NXS98_RS08050 (WP_283847971.1, 202 aa), NXS98_RS08080 (WP_283847978.1, 252 aa), NXS98_RS08435 (WP_283848051.1, 279 aa), NXS98_RS09625 (WP_283844749.1, 237 aa), NXS98_RS12905 (WP_283845421.1, 226 aa), NXS98_RS13355 (WP_283848179.1, 238 aa), NXS98_RS17065 (WP_283846263.1, 271 aa), NXS98_RS17425 (WP_283846334.1, 253 aa)
- PulJ, Type II secretion system protein PulJ/XcpW (COG4795): NXS98_RS09860 (WP_283844793.1, 270 aa)
- PilO, Type II secretion system/type IV pilus alignment protein PilO (COG3167): NXS98_RS02180 (WP_283846828.1, 192 aa), NXS98_RS15405 (WP_283845921.1, 200 aa), NXS98_RS15430 (WP_283845926.1, 196 aa)
- PilF, Type IV pilus assembly pilotin PilF, contains TPR repeats (COG3063): NXS98_RS01130 (WP_283846617.1, 288 aa), NXS98_RS09900 (WP_283844801.1, 465 aa), NXS98_RS10000 (WP_283844822.1, 1160 aa), NXS98_RS15525 (WP_283845947.1, 521 aa)
- PilT, Type IV pilus retraction ATPase PilT/PilU (COG2805): NXS98_RS05335 (WP_283847441.1, 380 aa), NXS98_RS12540 (WP_283845349.1, 362 aa), NXS98_RS15320 (WP_283845902.1, 370 aa), NXS98_RS15325 (WP_283845903.1, 399 aa)
- PilV, Type IV pilus minor pilin/pseudopilin PilV (COG4967): NXS98_RS08060 (WP_283847974.1, 207 aa)
- PilW, Type IV pilus minor pilin/pseudopilin PilW (COG4966): NXS98_RS08065 (WP_283847975.1, 293 aa), NXS98_RS15080 (WP_283845858.1, 204 aa), NXS98_RS15805 (WP_283846005.1, 184 aa), NXS98_RS17010 (WP_283846252.1, 210 aa)
Not found in this genome: EpsS (COG6003), GspC (COG3031), GspN (COG6001), GspS (COG6002), ComE (COG4796), FimV (COG3170), PilA (COG4969), PilE (COG4968), PilJ (COG6004), PilX (COG4726), PilY1 (COG3419), PilX2 (COG6006), PilY2 (COG6005)
